Organism: Calamus simplicifolius
Source: MapMan bin assignment (PLAZA 5.0)

Genes assigned to this bin (1):
- CALSI_Maker00003057

MapMan bin: RNA biosynthesis > RNA polymerase II-dependent transcription > transcription initiation > TFIIh basal transcription factor complex > core module > component RAD3/XPD
Identifier: 15.3.3.5.1.1
Parent bin: RNA biosynthesis > RNA polymerase II-dependent transcription > transcription initiation > TFIIh basal transcription factor complex > core module
